MapMan bin: RNA processing > RNA homeostasis > mRNA stress granule formation > regulatory protein (UBA1/2) of UBP1 activity
Species: Cucumis sativus
Database: MapMan bin assignment (MapMan store resource 536)
Identifier: 16.4.9.4
Parent bin: RNA processing > RNA homeostasis > mRNA stress granule formation

Genes assigned to this bin (3):
- csav3_2g017690
- csav3_3g038940
- csav3_4g008320
